MapMan bin: Coenzyme metabolism > chlorophyll metabolism > chlorophyll biosynthesis > protochlorophyllide oxidoreductase (POR) activities > light-dependent POR
Species: Hordeum vulgare
Database: MapMan bin assignment (PLAZA 5.0)
Identifier: 7.13.1.4.1
Parent bin: Coenzyme metabolism > chlorophyll metabolism > chlorophyll biosynthesis > protochlorophyllide oxidoreductase (POR) activities

Genes assigned to this bin (2):
- Horvu_MOREX_1H01G280600
- Horvu_MOREX_2H01G740900
